54006.4 (emmamglass/ProbioticsAndWomensHealth): Cysteine and methionine metabolism
Organism: Aedoeadaptatus ivorii
20 reactions and 26 genes.
The model file names no subsystems; reactions are grouped by the subsystem or pathway that their identifiers have in BiGG, VMH, KEGG or MetaCyc, so a group may be only a fragment of its pathway.
Gene identifiers with a prefix, such as mbu:Mbur_0798, appear to be sequence matches in KEGG and can belong to other species.

1. Homoserine O-Succinyltransferase (rxn33981_c), EC 2.3.1.46
   Succinyl-CoA + L-Homoserine -> O-Succinyl-L-homoserine + CoA  (cytosol)
   Genes: mbu:Mbur_0798 or piv:NCTC13079_00265

2. Acetyl-CoA:L-homoserine O-acetyltransferase (rxn01303_c), EC 2.3.1.31
   Acetyl-CoA + L-Homoserine -> O-Acetyl-L-homoserine + CoA  (cytosol)
   Genes: mbu:Mbur_0798 or piv:NCTC13079_00265

3. O-Acetyl-L-Homoserine:Hydrogen Sulfide S-(3-Amino-3-Carboxypropyl)Transferase (rxn35281_c), EC 2.5.1.49, 4.2.99.10
   H2S + O-Acetyl-L-homoserine -> Acetate + Homocysteine  (cytosol)
   Genes: piv:NCTC13079_00264

4. 5-Methyltetrahydrofolate:L-homocysteine S-methyltransferase (rxn35345_c), EC 2.1.1.13
   Homocysteine + 5-Methyltetrahydrofolate <-> L-Methionine + Tetrahydrofolate  (cytosol)
   Genes: eel:EUBELI_01383 or daa:AKL17_2636 or piv:NCTC13079_01095

5. Methionine Adenosyltransferase (rxn28979_c), EC 2.5.1.6
   H2O + ATP + L-Methionine -> Phosphate + PPi + S-Adenosyl-L-methionine + H+  (cytosol)
   Genes: piv:NCTC13079_01322

6. DNA (cytosine-5-)-methyltransferase (rxn35283_c), EC 2.1.1.37
   DNA cytosine + S-Adenosyl-L-methionine <-> DNA 5-methylcytosine + S-Adenosyl-homocysteine + H+  (cytosol)
   Genes: ank:AnaeK_3948 or dsw:QR90_05065

7. S-Adenosyl-L-homocysteine homocysteinylribohydrolase (rxn00143_c), EC 3.2.2.9
   H2O + S-Adenosyl-homocysteine <-> S-Ribosylhomocysteine + Adenine  (cytosol)
   Genes: bagr:BA6348_10110

8. S-Methyl-5'-Thioadenosine:Phosphate S-Methyl-5-Thio-Alpha-D-Ribosyl-Transferase (rxn01022_c), EC 2.4.2.28
   methylthioribose-1-phosphate + Adenine -> Phosphate + 5-Methylthioadenosine  (cytosol)
   Genes: piv:NCTC13079_00723

9. 5'-methylthioadenosine nucleosidase (rxn30734_c), EC 3.2.2.16, 3.2.2.9
   H2O + 5-Methylthioadenosine <-> 5-Methylthio-D-ribose + Adenine  (cytosol)
   Genes: bagr:BA6348_10110

10. 5-Methyltetrahydropteroyltriglutamate---Homocysteine S-Methyltransferase (rxn35284_c), EC 2.1.1.14
   Homocysteine + 5-Methyltetrahydropteroyltri-L-glutamate -> L-Methionine + Tetrahydropteroyltri-L-glutamate  (cytosol)
   Genes: piv:NCTC13079_01326

11. 5-Methylthio-5-deoxy-D-ribose-1-phosphate ketol-isomerase (rxn03057_c), EC 5.3.1.23
   methylthioribose-1-phosphate <-> methylthioribulose-1-phosphate  (cytosol)
   Genes: piv:NCTC13079_00724

12. L-Serine hydro-lyase (deaminating) (rxn00426_c), EC 4.3.1.17
   L-Serine <-> Dehydroalanine + H2O  (cytosol)
   Genes: piv:NCTC13079_01463 or piv:NCTC13079_01464

13. Serine Acetyltransferase (rxn27109_c), EC 2.3.1.30
   Acetyl-CoA + L-Serine <-> CoA + O-Acetyl-L-serine  (cytosol)
   Genes: piv:NCTC13079_01530

14. Cysteine Synthase (rxn32343_c), EC 2.5.1.47, 2.5.1.65
   H2S + O-Acetyl-L-serine -> Acetate + L-Cysteine  (cytosol)
   Genes: piv:NCTC13079_01531 or pfla:Pflav_073950

15. CGT (rxn34671_c), EC 2.6.1.1, 2.6.1.3
   Mercaptopyruvate + L-Glutamate <-> 2-Oxoglutarate + L-Cysteine  (cytosol)
   Genes: piv:NCTC13079_00115 or pbs:Plabr_3956 or piv:NCTC13079_00080

16. L-Cysteate:2-oxoglutarate aminotransferase (rxn33740_c), EC 2.6.1.1
   L-Cysteate + 2-Oxoglutarate <-> 3-Sulfopyruvate + L-Glutamate  (cytosol)
   Genes: piv:NCTC13079_00115 or pbs:Plabr_3956 or piv:NCTC13079_00080

17. 3-Sulfino-L-Alanine:2-Oxoglutarate Aminotransferase (rxn33295_c), EC 2.6.1.1
   3-Sulfinoalanine + 2-Oxoglutarate <-> 3-Sulfinopyruvate + L-Glutamate  (cytosol)
   Genes: piv:NCTC13079_00115 or pbs:Plabr_3956 or piv:NCTC13079_00080

18. 3-Mercaptolactate:NAD+ oxidoreductase (rxn02228_c), EC 1.1.1.27
   3-Mercaptolactate + NAD <-> NADH + H+ + Mercaptopyruvate  (cytosol)
   Genes: piv:NCTC13079_01190 or piv:NCTC13079_00556

19. 3-Mercaptopyruvate:cyanide sulfurtransferase (rxn02229_c), EC 2.8.1.2
   Sulfite + Mercaptopyruvate <-> Pyruvate + H2S2O3  (cytosol)
   Genes: ipo:Ilyop_2771 or dfl:DFE_0037

20. D-Cysteine Desulfhydrase (rxn32748_c), EC 4.4.1.15
   D-Cysteine + H2O -> NH3 + Pyruvate + H+ + H2S  (cytosol)
   Genes: piv:NCTC13079_00554